Regulon: LOC107413404 targets
Species: Ziziphus jujuba
Database: PlantRegMap
Method: promoter motif matches that lie in conserved elements or pass the FunTFBS conservation filter

Targets with a functional binding site (FunTFBS) (19):
LOC107405028, LOC107413578, LOC107415231, LOC107418190, LOC107418218, LOC107419217, LOC107419398, LOC107419444, LOC107420079, LOC107423531, LOC107423739, LOC107424339, LOC107429863, LOC107429942, LOC107430173, LOC107430610, LOC107431149, LOC107433623, LOC107434574

Targets with a motif in a conserved element (77):
LOC107403825, LOC107432098, LOC107432485, LOC107419324, LOC107422015, LOC107420141, LOC107422093, LOC107430655, LOC107403899, LOC107403281, LOC107430182, LOC107415098, LOC107405410, LOC107430171, LOC107405515, LOC107404098, LOC107418990, LOC107433060, LOC107425064, LOC107435680, LOC107424504, LOC107419876, LOC107418529, LOC107431411, LOC107425122,
LOC107424989, LOC107419981, LOC107430240, LOC107431204, LOC107414228, LOC107429636, LOC107426149, LOC107422142, LOC107432292, LOC107420654, LOC107413367, LOC107433345, TRNAI-UAU, LOC107415913, LOC107435267, LOC107432941, LOC107415611, LOC107406693, LOC107427919, LOC107429292, LOC107406038, LOC107418747, LOC107418631, LOC107418903, LOC107403926,
LOC107422100, LOC107415347, LOC107420009, LOC107423923, LOC107403349, LOC107426114, LOC107430443, LOC107414487, LOC107422953, LOC107404248, LOC107420853, LOC107417013, LOC107432777, LOC107415796, LOC107404173, LOC107415852, LOC107427284, LOC107411160, LOC107418131, LOC107432154, LOC107412533, LOC107424487, LOC107431831, LOC107405125, LOC107435508,
LOC107411109, LOC107411379
